A KEGG organism pathway
Organism: Tistrella bauzanensis L16
The steps and any description are KEGG's general ones. This genome's genes are matched to them by orthology.
Only part of this genome's gene assignments is listed here.

## Reactions
  UDP-2,3-bis(3-hydroxytetradecanoyl)glucosamine + Lipid X => Lipid A disaccharide. UDP-2,3-bis(3-hydroxytetradecanoyl)glucosamine + Lipid X <=> UDP + Lipid A disaccharide (R04606, EC 2.4.1.182). Catalysed by lipid-A-disaccharide synthase: lpxB (P7L64_12260).
  Lipid A disaccharide => 2,3,2'3'-Tetrakis(3-hydroxytetradecanoyl)-D-glucosaminyl-1,6-beta-D-glucosamine 1,4'-bisphosphate. ATP + Lipid A disaccharide <=> ADP + 2,3,2'3'-Tetrakis(3-hydroxytetradecanoyl)-D-glucosaminyl-1,6-beta-D-glucosamine 1,4'-bisphosphate (R04657, EC 2.7.1.130). Catalysed by tetraacyldisaccharide 4'-kinase: lpxK (P7L64_20870).

The pathway described above: Lipopolysaccharide biosynthesis - Tistrella bauzanensis L16
KEGG pathway tbj00540
Class: Metabolism > Glycan biosynthesis and metabolism

Lipopolysaccharide (LPS) is the major component of the outer membrane of Gram-negative bacteria consisting of three domains: a hydrophobic anchor called lipid A, a non-repeating core oligosaccharide (OS) and a repetitive glycan polymer called O-antigen or O-polysaccharide (O-PS). The enzymes for the biosynthesis of lipid A are well conserved among Gram-negative bacterial species. The core OS connecting lipid A with O-antigen is divided into inner and outer parts. Five core types, K-12 and R1-R4, are identified in Escherichia coli, with the common inner part composed of Kdo (ketodeoxyoctulosonic acid) and Hep (heptose) residues and the outer part made of various sugar residues. O-antigen is the most variable part used for serotyping of pathogenic Escherichia coli, where about 170 types are known. All three domains are involved in toxicity, pathogenicity, antimicrobial resistance and other activities.
